A KEGG organism pathway
Organism: Diaphorina citri (Asian citrus psyllid) (Eukaryotes > Animals > Insects > other Insecta)
Genes are placed on KEGG's reference pathway by orthology. The organism may not use every step.

Reactions:
2-Aminoethylphosphonate => CMP-2-aminoethylphosphonate. CTP + 2-Aminoethylphosphonate <=> Diphosphate + CMP-2-aminoethylphosphonate (R04247, EC 2.7.7.14). Catalysed by ethanolamine-phosphate cytidylyltransferase: 103506224, 103506247.
CMP-2-aminoethylphosphonate => Diacylglyceryl-2-aminoethylphosphonate. CMP-2-aminoethylphosphonate + 1,2-Diacyl-sn-glycerol <=> CMP + Diacylglyceryl-2-aminoethylphosphonate (R04920, EC 2.7.8.1). Catalysed by ethanolaminephosphotransferase: bbc (103516543), 103517819.
N-Trimethyl-2-aminoethylphosphonate => CMP-N-trimethyl-2-aminoethylphosphonate. CTP + N-Trimethyl-2-aminoethylphosphonate <=> Diphosphate + CMP-N-trimethyl-2-aminoethylphosphonate (R02590, EC 2.7.7.15). Catalysed by choline-phosphate cytidylyltransferase: 103514747.

The pathway described above: Phosphonate and phosphinate metabolism - Diaphorina citri (Asian citrus psyllid)
KEGG pathway dci00440
Class: Metabolism > Metabolism of other amino acids
